Organism: Mus musculus

Inferred computationally, by protein orthology, from the curated human pathway; names of forms and residue numbers follow that pathway's proteins.

Steps, following the curated links (steps without a link are placed after those that make their inputs):

(1) NEK2 phosphorylates CD274
Inputs: CD274
Outputs: phospho-Cd274 {O-phospho-L-threonine at 194, O-phospho-L-threonine at 210}
Takes place in: endoplasmic reticulum membrane
Catalysed by: NEK2 [endoplasmic reticulum lumen], protein serine/threonine kinase activity (EC 2.7.11.-)
References, PMID: 34315872

(2) GSK3B phosphorylates CD274
Inputs: CD274 [endoplasmic reticulum membrane] + ATP [endoplasmic reticulum lumen]
Outputs: phospho-Cd274 {O-phospho-L-serine at 184, O-phospho-L-threonine at 180} [endoplasmic reticulum membrane] + ADP [endoplasmic reticulum lumen]
Catalysed by: GSK3B [endoplasmic reticulum lumen], protein serine/threonine kinase activity (EC 2.7.11.-)
Inhibitors (-): phospho-Cd274 {O-phospho-L-threonine at 194, O-phospho-L-threonine at 210} [endoplasmic reticulum membrane] | Cd274 {N-glycosylated residue at 192, N-glycosylated residue at 200, N-glycosylated residue at 219} [endoplasmic reticulum membrane]
References, PMID: 30728908, 27572267, 34315872
Leads to: step 3

(3) Transport of p-S184,T180-CD274 to cytosol
Inputs: phospho-Cd274 {O-phospho-L-serine at 184, O-phospho-L-threonine at 180} [endoplasmic reticulum membrane]
Outputs: phospho-Cd274 {O-phospho-L-serine at 184, O-phospho-L-threonine at 180} [cytosol]
References, PMID: 27572267
Leads to: step 4

(4) p-S184,T180-CD274 binds to BTRC-SCF E3 ubiquitin ligase complex
Inputs: BTRC:CUL1:RBX1:SKP1 + phospho-Cd274 {O-phospho-L-serine at 184, O-phospho-L-threonine at 180}
Outputs: p-S184,T180-CD274:BTRC E3 complex
Takes place in: cytosol
Where:
  BTRC:CUL1:RBX1:SKP1 = complex of SKP1, RBX1, Cul1, Ghost homologue of BTRC
  p-S184,T180-CD274:BTRC E3 complex = complex of phospho-Cd274 {O-phospho-L-serine at 184, O-phospho-L-threonine at 180}, BTRC:CUL1:RBX1:SKP1
References, PMID: 27572267
Leads to: step 5

(5) Ubiquitination of CD274 by BTRC-SCF E3-ligase complex
Inputs: p-S184,T180-CD274:BTRC E3 complex + 3 ubiquitin
Outputs: polyUb-p184,T189-CD274:BTRC E3 complex
Takes place in: cytosol
Catalysed by: BTRC:CUL1:RBX1:SKP1, ubiquitin-protein transferase activity (EC 6.3.2.19)
Where:
  ubiquitin = any of Ubiquitin (Uba52), Ubiquitin (Ubb 1), Ubiquitin (Pps27a) (Rps27a), Rps27a(77-152), Ubiquitin (Ubc 1), Ubiquitin (Ubc 2), Ubiquitin (Ubc 3), Ubiquitin related 1 (Ubc r1), Ubiquitin (Ubc 4), Ubiquitin (Ubc 5), Ubiquitin (Ubc 6), Ubiquitin (Ubc 7), Ubiquitin (Ubc 8)
  polyUb-p184,T189-CD274:BTRC E3 complex = complex of p-S184,T180-CD274:BTRC E3 complex, ubiquitin
References, PMID: 27572267
Leads to: step 6, step 7

(6) Ubiquitinated CD274 is degraded by the 26S proteasome
Inputs: polyUb-p184,T189-CD274:BTRC E3 complex
Outputs: BTRC:CUL1:RBX1:SKP1 + 3 ubiquitin
Takes place in: cytosol
Catalysed by: 26S proteasome, endopeptidase activity
Where:
  26S proteasome = complex of 19S regulatory particle, 20S core particle
  19S regulatory particle = complex of 19S RP base, 19S RP lid
  19S RP base = complex of Adrm1, PSMC2:PSMC1:PSMD2, Psmd1, Psmc4:Psmc5, PSMC3:PSMC6
  PSMC2:PSMC1:PSMD2 = complex of Psmd2, PSMC2:PSMC1
  PSMC2:PSMC1 = complex of Psmc1, PSMC2
  Psmc4:Psmc5 = complex of Psmc4, Psmc5
  PSMC3:PSMC6 = complex of PSMC3, Psmc6
  19S RP lid = complex of PSMD8, 19S RP lid particle 2
  19S RP lid particle 2 = complex of 19S RP Lid Module 1, 19S RP lid particle 3
  19S RP Lid Module 1 = complex of PSMD7:PSMD12:PSMD13:PSMD14, Psmd11
  PSMD7:PSMD12:PSMD13:PSMD14 = complex of Psmd14, Psmd12, Psmd13, PSMD7
  19S RP lid particle 3 = complex of PSMD3, Ghost homologue of SEM1, Psmd6
  20S core particle = complex of 2 20S CP outer ring, 2 20S CP inner ring
  20S CP outer ring = complex of Psma3, Psma2, Psma1, Psma6, Psma4, Psma5, PSMA7
  20S CP inner ring = complex of PSMB1, Psmb4, PSMB5, Psmb7, PSMB6, Psmb2, Psmb3
References, PMID: 27572267

(7) Deubiquitination of CD274
Inputs: polyUb-p184,T189-CD274:BTRC E3 complex
Outputs: p-S184,T180-CD274:BTRC E3 complex + ubiquitin
Takes place in: cytosol
Catalysed by: CSN5 (Cops5), deubiquitinase activity (active unit: CSN5 (Cops5))
References, PMID: 27866850, 33354502

Genes (42): Adrm1, Cd274, Cops5, Cul1, Gsk3b, Nek2, Psma1, Psma2, Psma3, Psma4, Psma5, Psma6, Psma7, Psmb1, Psmb2, Psmb3, Psmb4, Psmb5, Psmb6, Psmb7, Psmc1, Psmc2, Psmc3, Psmc4, Psmc5, Psmc6, Psmd1, Psmd11, Psmd12, Psmd13, Psmd14, Psmd2, Psmd3, Psmd6, Psmd7, Psmd8, Rbx1, Rps27a, Skp1, Uba52, Ubb, Ubc

Pathway: GSK3B-mediated proteasomal degradation of PD-L1(CD274)
Reactome R-MMU-9929356

Part of: Regulation of PD-L1(CD274) Post-translational modification

References, PMID: 37554324, 30728908, 30442814, 33831533, 34829931, 30711629, 27572267